LPS lipid A biosynthesis in Thermomonospora umbrina

Class: Bacterial outer membrane biogenesis. Proteins placed by automatic annotation (unreviewed entries).

Member: glucosamine-1-phosphate N-acetyltransferase (EC 2.3.1.157); UDP-N-acetylglucosamine diphosphorylase (EC 2.7.7.23). Genes: glmU (DFJ69_1600, A0A3D9ST74)
  alpha-D-glucosamine 1-phosphate + acetyl-CoA = N-acetyl-alpha-D-glucosamine 1-phosphate + CoA + H(+) [RHEA:13725]
  N-acetyl-alpha-D-glucosamine 1-phosphate + UTP + H(+) = UDP-N-acetyl-alpha-D-glucosamine + diphosphate [RHEA:13509]
